A KEGG organism pathway
Organism: Aeromonas schubertii (Prokaryotes > Bacteria > other Gammaproteobacteria > Aeromonas)
Derived from the reference map by orthology, which does not show that the pathway is active here.
Only part of this genome's gene assignments is listed here.

## Reaction sequence 1
Step 1: Acetyl-CoA + Oxaloacetate <=> Citrate. Citrate + CoA <=> Acetyl-CoA + H2O + Oxaloacetate (R00351, EC 2.3.3.1, 2.3.3.5). Catalysed by citrate synthase: gltA (WL1483_1296); 2-methylcitrate synthase: prpC (WL1483_2521).
Step 2: Citrate <=> cis-Aconitate. Citrate <=> cis-Aconitate + H2O (R01325, EC 4.2.1.3). Catalysed by aconitate hydratase 2 / 2-methylisocitrate dehydratase: acnB (WL1483_3119).
Step 3: cis-Aconitate <=> Isocitrate. Isocitrate <=> cis-Aconitate + H2O (R01900, EC 4.2.1.3). Catalysed by aconitate hydratase 2 / 2-methylisocitrate dehydratase: acnB.
Step 4: Isocitrate => Glyoxylate. Isocitrate <=> Succinate + Glyoxylate (R00479, EC 4.1.3.1). Catalysed by isocitrate/methylisocitrate lyase: aceA (WL1483_348).
Step 5: Acetyl-CoA + Glyoxylate <=> (S)-Malate. (S)-Malate + CoA <=> Acetyl-CoA + H2O + Glyoxylate (R00472, EC 2.3.3.9). Catalysed by malate synthase: aceB (WL1483_895).
Step 6: (S)-Malate <=> Oxaloacetate. (S)-Malate + NAD+ <=> Oxaloacetate + NADH + H+ (R00342, EC 1.1.1.37). Catalysed by malate dehydrogenase: mdh (WL1483_240).

## Further reactions
* Acetyl-CoA => Acetoacetyl-CoA. 2 Acetyl-CoA <=> CoA + Acetoacetyl-CoA (R00238, EC 2.3.1.9). Catalysed by acetyl-CoA C-acetyltransferase: WL1483_4713.
* 2-Phosphoglycolate => Glycolate. 2-Phosphoglycolate + H2O <=> Glycolate + Orthophosphate (R01334, EC 3.1.3.18). Catalysed by phosphoglycolate phosphatase: gph (WL1483_122).
* Hydrogen peroxide => Oxygen. 2 Hydrogen peroxide <=> Oxygen + 2 H2O (R00009, EC 1.11.1.6). Catalysed by catalase: WL1483_4873.
* Glycine => L-Serine. 5,10-Methylenetetrahydrofolate + Glycine + H2O <=> Tetrahydrofolate + L-Serine (R00945, EC 2.1.2.1). Catalysed by glycine hydroxymethyltransferase: glyA (WL1483_809).
* Hydroxypyruvate => D-Glycerate. D-Glycerate + NAD+ <=> Hydroxypyruvate + NADH + H+ (R01388, EC 1.1.1.29). Catalysed by glycerate dehydrogenase: WL1483_4403.
* Glycine => Ammonia. Glycine + Tetrahydrofolate + NAD+ <=> 5,10-Methylenetetrahydrofolate + Ammonia + CO2 + NADH + H+ (R01221, EC 1.4.1.27). Catalysed by glycine cleavage system P protein (glycine dehydrogenase): gcvP (WL1483_1243); dihydrolipoyl dehydrogenase: lpd (WL1483_2426); glycine cleavage system T protein (aminomethyltransferase): gcvT (WL1483_490); glycine cleavage system H protein: gcvH (WL1483_987).
* Formate <=> CO2. Formate + NAD+ <=> H+ + CO2 + NADH (R00519, EC 1.17.1.9). Catalysed by formate dehydrogenase major subunit: WL1483_1059; formate dehydrogenase iron-sulfur subunit: fdhB1 (WL1483_2853); formate dehydrogenase subunit gamma: WL1483_1474.
* Glycolate <=> Glyoxylate. Glycolate + NAD+ <=> Glyoxylate + NADH + H+ (R00717, EC 1.1.1.29). Catalysed by glycerate dehydrogenase: WL1483_4403.
* L-Glutamate => L-Glutamine. ATP + L-Glutamate + Ammonia <=> ADP + Orthophosphate + L-Glutamine (R00253, EC 6.3.1.2). Catalysed by glutamine synthetase: glnA (WL1483_3543), WL1483_4175, WL1483_899.
* D-Glycerate => 2-Phospho-D-glycerate. D-Glycerate + ATP <=> 2-Phospho-D-glycerate + ADP (R08572, EC 2.7.1.165). Catalysed by glycerate 2-kinase: glxK (WL1483_3338).
* Acetate => Acetyl-CoA. ATP + Acetate + CoA <=> AMP + Diphosphate + Acetyl-CoA (R00235, EC 6.2.1.1). Catalysed by acetyl-CoA synthetase: acsA (WL1483_628).
* 4-Hydroxy-2-oxoglutarate <=> Pyruvate + Glyoxylate (R00470, EC 4.1.3.42). Catalysed by 2-dehydro-3-deoxyphosphogluconate aldolase / (4S)-4-hydroxy-2-oxoglutarate aldolase: eda (WL1483_929).
* N-Formylderivatives => Formate. 10-Formyltetrahydrofolate + H2O <=> Formate + Tetrahydrofolate (R00944, EC 3.5.1.10). Catalysed by formyltetrahydrofolate deformylase: purU (WL1483_3057).

This pathway is Glyoxylate and dicarboxylate metabolism - Aeromonas schubertii.
KEGG pathway asr00630
Class: Metabolism > Carbohydrate metabolism

## Modules complete in this genome
* Glyoxylate cycle (M00012)
* Glycine cleavage system (M00621)
